One subsystem of MMR (Mouse-GEM), a genome-scale metabolic model of Mus musculus: 22 reactions and 21 genes.

1. HMR_4657, EC 2.3.1.37
   2-amino-3-oxoadipate → 5-aminolevulinate + CO2  (mitochondria)
   Genes: Alas1 or Alas2 or Cpne7

2. HMR_4744, EC 4.2.1.24
   2 5-aminolevulinate → 2 H2O + porphobilinogen  (cytosol)
   Genes: Alad

3. HMR_4746, EC 2.5.1.61
   H2O + 4 porphobilinogen → hydroxymethylbilane + 4 NH3  (cytosol)
   Genes: Hmbs

4. HMR_4748, EC 4.2.1.75
   hydroxymethylbilane → H2O + uroporphyrinogen III  (cytosol)
   Genes: Uros

5. HMR_4750, EC 4.1.1.37
   uroporphyrinogen III → 4 CO2 + coproporphyrinogen III  (cytosol)
   Genes: Urod

6. HMR_4752, EC 1.3.3.3
   coproporphyrinogen III + O2 → 2 CO2 + 2 H2O + protoporphyrinogen IX  (cytosol)
   Genes: Cpox

7. HMR_4757, EC 1.3.3.4
   3 O2 + protoporphyrinogen IX → 3 H2O2 + protoporphyrin  (cytosol)
   Genes: Ppox

8. HMR_4770
   coproporphyrin III + 6 H+ ⇌ coproporphyrinogen III  (cytosol)

9. HMR_4768
   6 H+ + uroporphyrin III ⇌ uroporphyrinogen III  (cytosol)

10. HMR_4769
   6 H+ + uroporphyrin I ⇌ uroporphyrinogen III  (cytosol)

11. HMR 4771
   H2O + uroporphyrinogen I ⇌ hydroxymethylbilane  (cytosol)

12. HMR_4755, EC 1.3.3.4
   3 O2 + protoporphyrinogen IX → 3 H2O2 + protoporphyrin  (mitochondria)
   Genes: Ppox

13. HMR_4758, EC 4.99.1.1
   Fe2+ [mitochondria] + protoporphyrin [mitochondria] → 2 H+ [cytosol] + heme [mitochondria]
   Genes: Fech

14. HMR_4762, EC 4.4.1.17
   apocytochrome-C + heme → cytochrome-C  (mitochondria)
   Genes: Hccs

15. Uroporphyrinogen Decarboxylase, EC 4.1.1.37
   uroporphyrinogen I → 4 CO2 + coproporphyrinogen I  (cytosol)
   Genes: Urod

16. HMR_4773
   coproporphyrin I + 6 H+ ⇌ coproporphyrinogen I  (cytosol)

17. HMR_3991, EC 1.16.3.1
   4 Fe2+ + 4 H+ + O2 → 4 Fe3+ + 2 H2O  (extracellular)
   Genes: Cp or Fth1 or Ftmt or Fxn or Hps3

18. HMR_6395, EC 1.-.-.-
   ascorbate + 2 Fe3+ → dehydroascorbic acid + 2 Fe2+ + 2 H+  (extracellular)
   Genes: Cybrd1

19. HMR_9717
   globin + heme → hemoglobin  (cytosol)

20. HMR_4763, EC 1.14.99.3
   FADH2 + hemoglobin + 3 O2 → biliverdin + CO + FAD + Fe3+ + globin + 3 H2O  (cytosol)
   Genes: Hmox1 or Hmox2

21. HMR_4764, EC 1.3.1.24
   biliverdin + H+ + NADH → bilirubin + NAD+  (cytosol)
   Genes: Blvra or Blvrb

22. HMR_8634, EC 1.5.1.30, 1.3.1.24
   biliverdin + H+ + NADPH → bilirubin + NADP+  (cytosol)
   Genes: Blvra or Blvrb

Subsystem: Porphyrin metabolism